Amino acid metabolism > biosynthesis > aspartate family > asparagine
Digitaria exilis, MapMan bin assignment (PLAZA 5.0)

Identifier: 4.1.2.1
Parent bin: Amino acid metabolism > biosynthesis > aspartate family
Child terms with annotated genes: Amino acid metabolism > biosynthesis > aspartate family > asparagine > glutamine-dependent asparagine synthetase (7); Amino acid metabolism > biosynthesis > aspartate family > asparagine > L-asparaginase (4); Amino acid metabolism > biosynthesis > aspartate family > asparagine > asparagine aminotransaminase (2); Amino acid metabolism > biosynthesis > aspartate family > asparagine > omega-amidase (5)

Amino acid metabolism > biosynthesis > aspartate family > asparagine > glutamine-dependent asparagine synthetase (7):
DexiUA01G0024130 Dexi9A01G0038730 Dexi4B01G0011150 Dexi2A01G0034490 Dexi9B01G0037680 Dexi4A01G0010860 Dexi2B01G0033180

Amino acid metabolism > biosynthesis > aspartate family > asparagine > L-asparaginase (4):
Dexi7A01G0021130 Dexi9B01G0011420 Dexi9A01G0016820 Dexi7B01G0021850

Amino acid metabolism > biosynthesis > aspartate family > asparagine > asparagine aminotransaminase (2):
Dexi6A01G0017570, Dexi6B01G0016270

Amino acid metabolism > biosynthesis > aspartate family > asparagine > omega-amidase (5):
- Dexi4A01G0007370
- Dexi4B01G0007700
- Dexi9A01G0045520
- Dexi9B01G0044830
- DexiUA01G0000270
